Organism: Sediminibacterium TEGAF015, genome GCF_025997995.1 (Bacteroidota); 10 of 16 orthologous groups of one pathway present.

- RsmA, 16S rRNA A1518 and A1519 N6-dimethyltransferase RsmA/KsgA/DIM1 (COG0030; EC 2.1.1.182): TEGAF0_RS07655 (WP_264897457.1, 253 aa)
  adenosine(1518)/adenosine(1519) in 16S rRNA + 4 S-adenosyl-L-methionine = N(6)-dimethyladenosine(1518)/N(6)-dimethyladenosine(1519) in 16S rRNA + 4 S-adenosyl-L-homocysteine + 4 H(+)
- RsmB, 16S rRNA C967 or C1407 C5-methylase, RsmB/RsmF family (COG0144; EC 2.1.1.176): TEGAF0_RS05685 (WP_264900766.1, 399 aa), TEGAF0_RS06020 (WP_264900877.1, 452 aa)
  cytidine(967) in 16S rRNA + S-adenosyl-L-methionine = 5-methylcytidine(967) in 16S rRNA + S-adenosyl-L-homocysteine + H(+)
- RsmD, 16S rRNA G966 N2-methylase RsmD (COG0742; EC 2.1.1.171): TEGAF0_RS02645 (WP_264899840.1, 180 aa)
  guanosine(966) in 16S rRNA + S-adenosyl-L-methionine = N(2)-methylguanosine(966) in 16S rRNA + S-adenosyl-L-homocysteine + H(+)
- RsmE, 16S rRNA U1498 N3-methylase RsmE (COG1385; EC 2.1.1.193): TEGAF0_RS11820 (WP_264898494.1, 233 aa)
  uridine(1498) in 16S rRNA + S-adenosyl-L-methionine = N(3)-methyluridine(1498) in 16S rRNA + S-adenosyl-L-homocysteine + H(+)
- RsmG, 16S rRNA G527 N7-methylase RsmG (COG0357; EC 2.1.1.170): TEGAF0_RS00740 (WP_264899250.1, 218 aa)
  guanosine(527) in 16S rRNA + S-adenosyl-L-methionine = N(7)-methylguanosine(527) in 16S rRNA + S-adenosyl-L-homocysteine
- RmsH, 16S rRNA C1402 N4-methylase RsmH (COG0275; EC 2.1.1.199): TEGAF0_RS13300 (WP_264898954.1, 305 aa)
  cytidine(1402) in 16S rRNA + S-adenosyl-L-methionine = N(4)-methylcytidine(1402) in 16S rRNA + S-adenosyl-L-homocysteine + H(+)
- RsmI, 16S rRNA C1402 (ribose-2'-O) methylase RsmI (COG0313; EC 2.1.1.198): TEGAF0_RS00730 (WP_264899246.1, 222 aa), TEGAF0_RS11945 (WP_264898537.1, 231 aa)
  cytidine(1402) in 16S rRNA + S-adenosyl-L-methionine = 2'-O-methylcytidine(1402) in 16S rRNA + S-adenosyl-L-homocysteine + H(+)
- RimM, 16S rRNA maturation factor RimM (COG0806): TEGAF0_RS12050 (WP_264898569.1, 174 aa)
- RsuA, 16S rRNA U516 or 23S rRNA U2605 pseudouridylate synthase RsuA (COG1187; EC 5.4.99.19): TEGAF0_RS01250 (WP_264899402.1, 198 aa), TEGAF0_RS12080 (WP_264898579.1, 391 aa)
  uridine(516) in 16S rRNA = pseudouridine(516) in 16S rRNA
- YbeY, 16S rRNA maturation RNase YbeY (COG0319): TEGAF0_RS10240 (WP_264898085.1, 143 aa)
Not found in this genome: RsmC (COG2813), IMP4 (COG2136), Nop10 (COG2260), Tsr3 (COG2042), GAR1 (COG3277), RlmE (COG0293)

Pathway or system: 16S rRNA modification.
